# IL-17 signaling pathway - Myotis lucifugus (little brown bat)
KEGG pathway mlf04657
Organism: Myotis lucifugus (little brown bat) (Eukaryotes > Animals > Mammals > Chiroptera)
Genes are placed on KEGG's reference pathway by orthology. The organism may not use every step.
Class: Organismal Systems > Immune system

Interactions and regulation (reference wiring, genes placed by orthology):
* IL25 activates the complex of IL17RA + IL17RB.
* The complex of IL17RA + IL17RB activates TRADD and TRAF6.
* TRADD activates FADD.
* FADD activates CASP3/CASP8.
* TRAF6 indirectly activates NFKB1/RELA and FOS group (FOS, FOSB, JUN, JUND, FOSL1).
* FOS group induces expression of IL4, IL5, IL13, CCL17 and 102435888 [CCL11].
* NFKB1/RELA induces expression of IL4, IL5, IL13, CCL17 and 102435888 [CCL11].
* IL17A activates the complex of IL17RA + IL17RC.
* The complex of IL17RA + IL17RC indirectly activates MAPK1/MAPK3 and GSK3B.
* GSK3B inhibits CEBPB by phosphorylation.
* CEBPB induces expression of 102427247 [CXCL1_2_3]/102427544 [CXCL1_2_3]/102427867 [CXCL1_2_3], 106698092 [CXCL5_6], CXCL8, CXCL10, 102435576 [CCL2], CCL20, IL6, TNF, PTGS2, CSF3, CSF2, 102421904 [S100A7]/102423497 [S100A7]/102428405 [S100A7], S100A8, S100A9, LCN2/102419353 [LCN2], 102426724 [MMP1]/102432629 [MMP1], 102427039 [MMP3] and MMP9.
* MAPK1/MAPK3 inhibits CEBPB by phosphorylation.
* TRAF3 inhibits the complex of IL17RA + IL17RC.
* The complex of TNFAIP3 + ANAPC5/102431259 [APC5] inhibits TRAF6.
* The complex of TNFAIP3 + ANAPC5/102431259 [APC5] binds the complex of IL17RA + IL17RC.
* TRAF6 activates the complex of MAP3K7 + TAB3 + TAB2 and CEBPB.
* TRAF6 indirectly activates MAPK14 group (MAPK14, MAPK9, MAPK8, MAPK10, MAPK1, MAPK3, MAPK6, MAPK4, MAPK7, 102438914 [P38]).
* The complex of MAP3K7 + TAB3 + TAB2 activates the complex of IKBKB + CHUK + IKBKG by phosphorylation.
* The complex of IKBKB + CHUK + IKBKG phosphorylates NFKBIA.
* MAPK14 group activates FOS group.
* FOS group induces expression of 102427247 [CXCL1_2_3]/102427544 [CXCL1_2_3]/102427867 [CXCL1_2_3], 106698092 [CXCL5_6], CXCL8, CXCL10, 102435576 [CCL2], CCL20, IL6, TNF, PTGS2, CSF3, CSF2, 102421904 [S100A7]/102423497 [S100A7]/102428405 [S100A7], S100A8, S100A9, LCN2/102419353 [LCN2], 102426724 [MMP1]/102432629 [MMP1], 102427039 [MMP3] and MMP9.
* NFKB1/RELA induces expression of 102427247 [CXCL1_2_3]/102427544 [CXCL1_2_3]/102427867 [CXCL1_2_3], 106698092 [CXCL5_6], CXCL8, CXCL10, 102435576 [CCL2], CCL20, IL6, TNF, PTGS2, CSF3, CSF2, 102421904 [S100A7]/102423497 [S100A7]/102428405 [S100A7], S100A8, S100A9, LCN2/102419353 [LCN2], 102426724 [MMP1]/102432629 [MMP1], 102427039 [MMP3] and MMP9.
* NFKB1/RELA dissociates from NFKBIA.
* IL17F activates the complex of IL17RA + IL17RC.
* USP25 inhibits TRAF6 and TRAF5.
* TRAF5 activates ELAVL1.
* TRAF5 inhibits SRSF1.
* IL17C activates the complex of IL17RA + IL17RE.
* The complex of IL17RA + IL17RE activates TRAF6.
* TRAF6 indirectly activates NFKB1/RELA and FOS group.
* FOS group induces expression of IL1B and IFNG.
* NFKB1/RELA induces expression of IL1B and IFNG.
* IL17B activates IL17RB.
* IL17RB activates TRAF6.
* TRAF6 indirectly activates NFKB1/RELA and FOS group.

Genes:
* 102426724: interstitial collagenase [K01388; EC 3.4.24.7]
* 102432629: LOW QUALITY PROTEIN: interstitial collagenase-like [K01388; EC 3.4.24.7]
* 102427039: stromelysin-1 [K01394; EC 3.4.24.17]
* MMP9 (102417294): LOW QUALITY PROTEIN: matrix metalloproteinase-9 [K01403; EC 3.4.24.35]
* CASP3 (102438419): caspase-3 isoform X3 [K02187; EC 3.4.22.56]
* FADD (111824600): FAS-associated death domain protein [K02373]
* NFKB1 (102435748): nuclear factor NF-kappa-B p105 subunit isoform X1 [K02580]
* GSK3B (102428794): glycogen synthase kinase-3 beta isoform X13 [K03083; EC 2.7.11.26]
* TNF (102437558): tumor necrosis factor isoform X1 [K03156]
* TRADD (102433190): tumor necrosis factor receptor type 1-associated DEATH domain protein isoform X1 [K03171]
* TRAF3 (102420724): TNF receptor-associated factor 3 isoform X1 [K03174]
* TRAF6 (102436804): TNF receptor-associated factor 6 [K03175; EC 2.3.2.27]
* ANAPC5 (102421535): LOW QUALITY PROTEIN: anaphase-promoting complex subunit 5 [K03352]
* 102431259: anaphase-promoting complex subunit 5-like [K03352]
* HSP90AB1 (102419327): heat shock protein HSP 90-beta [K04079]
* HSP90AA1 (102433810): heat shock protein HSP 90-alpha [K04079]
* MAPK1 (102417755): mitogen-activated protein kinase 1 [K04371; EC 2.7.11.24]
* MAPK3 (102422236): mitogen-activated protein kinase 3 [K04371; EC 2.7.11.24]
* FOS (102417433): proto-oncogene c-Fos [K04379]
* CASP8 (102439369): LOW QUALITY PROTEIN: caspase-8 [K04398; EC 3.4.22.61]
* TAB2 (102439412): TGF-beta-activated kinase 1 and MAP3K7-binding protein 2 isoform X1 [K04404]
* MAP3K7 (102429407): mitogen-activated protein kinase kinase kinase 7 isoform X1 [K04427; EC 2.7.11.25]
* MAPK9 (102418507): mitogen-activated protein kinase 9 isoform X1 [K04440; EC 2.7.11.24]
* MAPK8 (102430582): mitogen-activated protein kinase 8 isoform X1 [K04440; EC 2.7.11.24]
* MAPK10 (102437455): mitogen-activated protein kinase 10 isoform X1 [K04440; EC 2.7.11.24]
* MAPK14 (102437934): mitogen-activated protein kinase 14 isoform X1 [K04441; EC 2.7.11.24]
* 102438914: mitogen-activated protein kinase 12 [K04441; EC 2.7.11.24]
* JUN (102437415): LOW QUALITY PROTEIN: transcription factor AP-1 [K04448]
* JUND (102422410): LOW QUALITY PROTEIN: transcription factor jun-D [K04449]
* MAPK7 (102437971): mitogen-activated protein kinase 7 isoform X1 [K04464; EC 2.7.11.24]
* CHUK (102425603): inhibitor of nuclear factor kappa-B kinase subunit alpha isoform X1 [K04467; EC 2.7.11.10]
* FOSL1 (102430462): fos-related antigen 1 isoform X1 [K04502]
* IL1B (102427189): interleukin-1 beta [K04519]
* IFNG (102438946): interferon gamma [K04687]
* NFKBIA (102422347): NF-kappa-B inhibitor alpha [K04734]
* RELA (102424236): transcription factor p65 [K04735]
* IL17RA (102432697): interleukin-17 receptor A [K05164]
* IL17RB (102421578): interleukin-17 receptor B isoform X1 [K05165]
* IL17RC (102417031): interleukin-17 receptor C isoform X2 [K05166]
* IL17RE (102418411): interleukin-17 receptor E isoform X1 [K05168]
* IL6 (102431882): interleukin-6 [K05405]
* TBK1 (102424113): serine/threonine-protein kinase TBK1 isoform X1 [K05410; EC 2.7.11.10]
* CSF3 (102428419): granulocyte colony-stimulating factor [K05423]
* CSF2 (102428104): granulocyte-macrophage colony-stimulating factor [K05427]
* IL5 (102430773): interleukin-5 [K05428]
* IL4 (102437928): interleukin-4 [K05430]
* IL13 (102437628): LOW QUALITY PROTEIN: interleukin-13 [K05435]
* IL17A (102427755): interleukin-17A isoform X1 [K05489]
* IL17B (102434532): interleukin-17B [K05490]
* IL17C (102426311): interleukin-17C [K05491]
* IL17D (102423354): interleukin-17D [K05492]
* IL25 (102430772): interleukin-25 [K05493]
* IL17F (102436165): interleukin-17F [K05494]
* 102427247: C-X-C motif chemokine 1/2/3 [K05505]
* 102427544: C-X-C motif chemokine 1/2/3 [K05505]
* 102427867: C-X-C motif chemokine 1/2/3 [K05505]
* 106698092: C-X-C motif chemokine 5/6 [K05506]
* MAPK6 (102417798): mitogen-activated protein kinase 6 isoform X1 [K06855; EC 2.7.11.24]
* MAPK4 (102426771): LOW QUALITY PROTEIN: mitogen-activated protein kinase 4 [K06855; EC 2.7.11.24]
* IKBKB (102417312): inhibitor of nuclear factor kappa-B kinase subunit beta isoform X4 [K07209; EC 2.7.11.10]
* IKBKG (102436137): NF-kappa-B essential modulator isoform X3 [K07210]
* IKBKE (102441851): LOW QUALITY PROTEIN: inhibitor of nuclear factor kappa-B kinase subunit epsilon [K07211; EC 2.7.11.10]
* FOSB (102428458): protein fosB [K09029]
* HSP90B1 (102422639): endoplasmin [K09487]
* TRAF4 (102432859): TNF receptor-associated factor 4 [K09848]
* TRAF5 (102436664): TNF receptor-associated factor 5 isoform X1 [K09849]
* CXCL8 (102428495): interleukin-8 [K10030]
* CEBPB (102418796): CCAAT/enhancer binding protein (C/EBP), beta [K10048]
* USP25 (102434940): ubiquitin carboxyl-terminal hydrolase 25 isoform X1 [K11849; EC 3.4.19.12]
* TNFAIP3 (102439185): tumor necrosis factor alpha-induced protein 3 isoform X1 [K11859; EC 3.4.19.12]
* PTGS2 (102423775): prostaglandin G/H synthase 2 [K11987; EC 1.14.99.1]
* CXCL10 (102427389): C-X-C motif chemokine 10 [K12671]
* TAB3 (102422846): TGF-beta-activated kinase 1 and MAP3K7-binding protein 3 isoform X1 [K12793]
* SRSF1 (102430436): serine/arginine-rich splicing factor 1 [K12890]
* ELAVL1 (102427069): ELAV-like protein 1 [K13088]
* 102435576: C-C motif chemokine 2 [K14624]
* CCL20 (102422229): C-C motif chemokine 20 isoform X1 [K14625]
* 102435888: C-C motif chemokine 11 [K16597]
* CCL17 (102438889): C-C motif chemokine 17 isoform X2 [K21083]
* 102421904: protein S100-A7-like [K21126]
* 102423497: protein S100-A7-like [K21126]
* 102428405: protein S100-A7-like [K21126]
* S100A8 (102436282): protein S100-A8 [K21127]
* S100A9 (102435659): protein S100-A9 [K21128]
* LCN2 (102418716): lipocalin 2 [K21129]
* 102419353: lipocalin 2 [K21129]
